Pathway: Ascorbate and aldarate metabolism - Micrococcus lylae
KEGG pathway mly00053
Organism: Micrococcus lylae (Prokaryotes > Bacteria > Actinomycetota > Micrococcus)
The steps and any description are KEGG's general ones. This genome's genes are matched to them by orthology.
Only part of this genome's gene assignments is listed here.
Class: Metabolism > Carbohydrate metabolism

Reactions:
* UDP-glucose => UDP-glucuronate. UDP-glucose + H2O + 2 NAD+ <=> UDP-glucuronate + 2 NADH + 2 H+ (R00286, EC 1.1.1.22). Catalysed by UDPglucose 6-dehydrogenase: CJ228_005970.
